Aminosugar metabolism in Fournierella massiliensis DSM 100451
Subsystem of AGORA2 Fournierella massiliensis DSM 100451, a genome-scale metabolic model of Fournierella massiliensis DSM 100451, version 2.01. It holds 12 reactions and 14 genes.

- N-acetylneuraminate → N-acetyl-D-mannosamine + Pyruvate in the cytosol. N-Acetylneuraminate lyase (EC 4.1.3.3), encoded by BN3267_RS05460. Rhea 23299; KEGG R01811; MetaNetX MNXR95296.
- N-acetyl-D-glucosamine ⇌ N-acetyl-D-mannosamine in the cytosol. N-Acetylglucosamine 2-Epimerase (EC 5.1.3.8), encoded by BN3267_RS05455. KEGG R01207; MetaNetX MNXR95247.
- N-acetyl-D-mannosamine + ATP → N-acetyl-D-mannosamine 6-phosphate(2-) + ADP + H+ in the cytosol. N-Acetyl-D-Mannosamine Kinase (EC 2.7.1.60), encoded by BN3267_RS01525. Rhea 25256; KEGG R02705; MetaNetX MNXR95805.
- N-acetyl-D-glucosamine 6-phosphate(2-) + H2O → Acetate + D-Glucosamine 6-phosphate in the cytosol. N-Acetylglucosamine-6-Phosphate Deacetylase (EC 3.5.1.25), encoded by BN3267_RS00905. Rhea 22939; KEGG R02059; MetaNetX MNXR95528.
- D-Glucosamine 6-phosphate + H2O → D-Fructose 6-phosphate + Ammonium in the cytosol. Glucosamine-6-Phosphate Deaminase (EC 3.5.99.6), encoded by BN3267_RS03180. Rhea 12175; KEGG R00765; MetaNetX MNXR99905.
- D-Fructose 6-phosphate + L-glutamine → D-Glucosamine 6-phosphate + L-glutamate in the cytosol. Glutamine-Fructose-6-Phosphate Transaminase (EC 2.6.1.16), encoded by BN3267_RS05100. MetaNetX MNXR100107.
- N-Acetyl-D-galactosamine 6-phosphate + H2O → Acetate + D-galactosamine-6-phosphate in the cytosol. N-acetylgalactosamine-6-phosphate amidohydrolase (EC 3.5.1.25), encoded by BN3267_RS00905.
- N,N-diacetylchitobiose + H2O ⇌ 2 N-acetyl-D-glucosamine in the cytosol. Hexosaminidase (EC 3.2.1.52), encoded by BN3267_RS10460. MetaNetX MNXR5635.
- N-Acetyl-D-glucosamine 1-phosphate + H+ + UTP → Diphosphate + UDP-N-acetyl-alpha-D-glucosamine(2-) in the cytosol. UDP-N-Acetylglucosamine Diphosphorylase (EC 2.7.7.23), encoded by BN3267_RS17960. MetaNetX MNXR105033.
- (R)-3-Hydroxytetradecanoyl-[acyl-carrier protein] + UDP-N-acetyl-alpha-D-glucosamine(2-) ⇌ acyl carrier protein + UDP-3-O-(3-hydroxytetradecanoyl)-N-acetylglucosamine in the cytosol. UDP-N-acetylglucosamine acyltransferase (EC 2.3.1.129), encoded by BN3267_RS15775 or BN3267_RS14190 or BN3267_RS08420. MetaNetX MNXR38095.
- Phosphoenolpyruvate + UDP-N-acetyl-alpha-D-glucosamine(2-) ⇌ phosphate + UDP-N-acetyl-3-O-(1-carboxyvinyl)-D-glucosamine in the cytosol. UDP-N-acetylglucosamine 1-carboxyvinyltransferase (EC 2.5.1.7), encoded by BN3267_RS17710 or BN3267_RS17480. MetaNetX MNXR55980.
- UDP-D-galactose(2-) → UDP-D-galacto-1,4-furanose in the cytosol. UDPgalactopyranose mutase (EC 5.4.99.9), encoded by BN3267_RS16040. MetaNetX MNXR55999.